Lipopolysaccharide biosynthesis in Aquitalea aquatica

Class: Bacterial outer membrane biogenesis. Proteins placed by automatic annotation (unreviewed entries).

Member: 3-deoxy-8-phosphooctulonate synthase (EC 2.5.1.55). Genes: kdsA (H2Z84_05725, A0A838Y3G3)
  D-arabinose 5-phosphate + phosphoenolpyruvate + H2O = 3-deoxy-alpha-D-manno-2-octulosonate-8-phosphate + phosphate [RHEA:14053]
